KBase model GCF_000319385.1: One carbon pool by folate
Organism: Candidatus Endolissoclinum faulkneri L2
7 reactions and 5 genes.
The model file names no subsystems; reactions are grouped by the subsystem or pathway that their identifiers have in BiGG, VMH, KEGG or MetaCyc, so a group may be only a fragment of its pathway.

1. 5-methyltetrahydrofolate:NADP+ oxidoreductase (rxn00910_c0), EC 1.5.1.20
   NADP + 5-Methyltetrahydrofolate <=> NADPH + H+ + 5-10-Methylenetetrahydrofolate  (cytosol)
   Genes: A1OE_RS00920
   KEGG R01224

2. 5,10-methylenetetrahydrofolate:NADP+ oxidoreductase (rxn00907_c0), EC 1.5.1.5
   NADP + 5-10-Methylenetetrahydrofolate <=> NADPH + 5-10-Methenyltetrahydrofolate  (cytosol)
   Genes: A1OE_RS01100
   KEGG R01220

3. 5,10-Methenyltetrahydrofolate 5-hydrolase(decyclizing) (rxn01211_c0), EC 3.5.4.9
   H2O + 5-10-Methenyltetrahydrofolate <=> H+ + 10-Formyltetrahydrofolate  (cytosol)
   Genes: A1OE_RS01100
   KEGG R01655

4. 5-methyltetrahydrofolate:NAD+ oxidoreductase (rxn04954_c0), EC 1.5.1.20
   NAD + 5-Methyltetrahydrofolate <=> NADH + H+ + 5-10-Methylenetetrahydrofolate  (cytosol)
   Genes: A1OE_RS00920
   KEGG R07168

5. 5-Formyltetrahydrofolate cyclo-ligase (ADP-forming) (rxn01653_c0), EC 6.3.3.2
   ATP + 5-Formyltetrahydrofolate => ADP + Phosphate + 5-10-Methenyltetrahydrofolate  (cytosol)
   Genes: A1OE_RS01405
   KEGG R02301

6. 5,6,7,8-Tetrahydrofolate:NADP+ oxidoreductase (rxn00686_c0), EC 1.5.1.3
   NADP + Tetrahydrofolate <=> NADPH + H+ + Dihydrofolate  (cytosol)
   Genes: A1OE_RS01850 or A1OE_RS02140
   KEGG R00939

7. Dihydrofolate:NADP+ oxidoreductase (rxn01602_c0), EC 1.5.1.3
   NADP + Dihydrofolate <=> NADPH + H+ + Folate  (cytosol)
   Genes: A1OE_RS01850 or A1OE_RS02140
   KEGG R02236

Genes: A1OE_RS00920, A1OE_RS01100, A1OE_RS01405, A1OE_RS01850, A1OE_RS02140